Na+-translocating Fd:NADH oxidoreductase in Lederbergia lenta NCTC4824

Genome GCF_900478165.1 (Bacilli); 1 of 6 orthologous groups present.

- RnfB, Na+-translocating ferredoxin:NAD+ oxidoreductase RNF, RnfB subunit (COG2878; EC 7.2.1.2): DQN84_RS14180 (WP_066140381.1, 428 aa)
Not found in this genome: RnfA (COG4657), RnfC (COG4656), RnfD (COG4658), RnfE (COG4660), RnfG (COG4659)
